Membrane Lipid Metabolism in Virgibacillus subterraneus CGMCC 1 7734
Subsystem of EMBL GEMs Virgibacillus subterraneus CGMCC 1 7734, a genome-scale metabolic model of Virgibacillus subterraneus CGMCC 1 7734. It holds 50 reactions and 24 genes.
The model file names no subsystems; reactions are grouped by the subsystem or pathway that their identifiers have in BiGG, VMH, KEGG or MetaCyc, so a group may be only a fragment of its pathway.

1. Acyl-CoA dehydrogenase (butanoyl-CoA) (ACOAD1f), EC 1.3.99.3
   Butanoyl-CoA + Flavin adenine dinucleotide oxidized <=> Crotonoyl-CoA + Flavin adenine dinucleotide reduced  (cytosol)
   Genes: WP_092502910.1 or WP_092503141.1 or WP_092505878.1

2. 3-hydroxyacyl-CoA dehydratase (3-hydroxybutanoyl-CoA) (ECOAH1), EC 4.2.1.55
   (S)-3-Hydroxybutanoyl-CoA <=> Crotonoyl-CoA + H2O  (cytosol)
   Genes: WP_092501720.1 or WP_092504436.1 or WP_092505120.1

3. Acyl-CoA dehydrogenase (hexanoyl-CoA) (ACOAD2f), EC 1.3.99.3
   Flavin adenine dinucleotide oxidized + Hexanoyl-CoA (n-C6:0CoA) <=> Flavin adenine dinucleotide reduced + Trans-Hex-2-enoyl-CoA  (cytosol)
   Genes: WP_092502910.1 or WP_092503141.1 or WP_092505878.1

4. 3-hydroxyacyl-CoA dehydratase (3-hydroxyhexanoyl-CoA) (ECOAH2), EC 4.2.1.74
   (S)-3-Hydroxyhexanoyl-CoA <=> H2O + Trans-Hex-2-enoyl-CoA  (cytosol)
   Genes: WP_092501720.1 or WP_092503612.1 or WP_092504436.1 or WP_092504905.1 or WP_092505120.1

5. Acyl-CoA dehydrogenase (octanoyl-CoA) (ACOAD3f), EC 1.3.99.3
   Flavin adenine dinucleotide oxidized + Octanoyl-CoA (n-C8:0CoA) <=> Flavin adenine dinucleotide reduced + Trans-Oct-2-enoyl-CoA  (cytosol)
   Genes: WP_092502910.1 or WP_092503141.1

6. 3-hydroxyacyl-CoA dehydratase (3-hydroxyoctanoyl-CoA) (ECOAH3), EC 4.2.1.74
   (S)-3-Hydroxyoctanoyl-CoA <=> H2O + Trans-Oct-2-enoyl-CoA  (cytosol)
   Genes: WP_092501720.1 or WP_092503612.1 or WP_092504436.1 or WP_092504905.1 or WP_092505120.1

7. Acyl-CoA dehydrogenase (dodecanoyl-CoA) (ACOAD5f), EC 1.3.99.3
   Dodecanoyl-CoA (n-C12:0CoA) + Flavin adenine dinucleotide oxidized => Trans-Dodec-2-enoyl-CoA + Flavin adenine dinucleotide reduced  (cytosol)
   Genes: WP_092502910.1 or WP_092503141.1

8. 3-hydroxyacyl-CoA dehydratase (3-hydroxydodecanoyl-CoA) (ECOAH5), EC 4.2.1.74
   (S)-3-Hydroxydodecanoyl-CoA <=> Trans-Dodec-2-enoyl-CoA + H2O  (cytosol)
   Genes: WP_092501720.1 or WP_092504436.1 or WP_092505120.1

9. Acyl-CoA dehydrogenase (tetradecanoyl-CoA) (ACOAD6f), EC 1.3.99.3
   Flavin adenine dinucleotide oxidized + Tetradecanoyl-CoA (n-C14:0CoA) <=> Flavin adenine dinucleotide reduced + Trans-Tetradec-2-enoyl-CoA  (cytosol)
   Genes: WP_092502910.1 or WP_092503141.1

10. 3-cis-2-trans-enoyl-CoA isomerase (CTECOAI6), EC 5.3.3.8
   Tetradecenoyl-CoA (n-C14:1CoA) <=> Trans-Tetradec-2-enoyl-CoA  (cytosol)
   Genes: WP_092501720.1 or WP_092502822.1 or WP_092504436.1 or WP_092505120.1

11. 3-hydroxyacyl-CoA dehydratase (3-hydroxytetradecanoyl-CoA) (ECOAH6), EC 4.2.1.74
   (S)-3-Hydroxytetradecanoyl-CoA <=> H2O + Trans-Tetradec-2-enoyl-CoA  (cytosol)
   Genes: WP_092501720.1 or WP_092503612.1 or WP_092504436.1 or WP_092504905.1 or WP_092505120.1

12. Acyl-CoA dehydrogenase (octadecanoyl-CoA) (ACOAD8f)
   Flavin adenine dinucleotide oxidized + Stearoyl-CoA (n-C18:0CoA) <=> Flavin adenine dinucleotide reduced + Trans-Octadec-2-enoyl-CoA  (cytosol)
   Genes: WP_092502910.1 or WP_092503141.1

13. 3-cis-2-trans-enoyl-CoA isomerase (CTECOAI8), EC 5.3.3.8
   Octadecenoyl-CoA (n-C18:1CoA) <=> Trans-Octadec-2-enoyl-CoA  (cytosol)
   Genes: WP_092501720.1 or WP_092502822.1 or WP_092504436.1 or WP_092505120.1

14. 3-hydroxyacyl-CoA dehydratase (3-hydroxyoctadecanoyl-CoA) (ECOAH8), EC 4.2.1.134
   (S)-3-Hydroxyoctadecanoyl-CoA <=> H2O + Trans-Octadec-2-enoyl-CoA  (cytosol)
   Genes: WP_092501720.1 or WP_092504436.1 or WP_092505120.1

15. 3-cis-2-trans-enoyl-CoA isomerase (CTECOAI7), EC 5.3.3.8
   Hexadecenoyl-CoA (n-C16:1CoA) <=> Trans-Hexadec-2-enoyl-CoA  (cytosol)
   Genes: WP_092501720.1 or WP_092502822.1 or WP_092504436.1 or WP_092505120.1

16. Acyl-CoA dehydrogenase (hexadecanoyl-CoA) (ACOAD7f), EC 1.3.99.3
   Flavin adenine dinucleotide oxidized + Palmitoyl-CoA (n-C16:0CoA) <=> Flavin adenine dinucleotide reduced + Trans-Hexadec-2-enoyl-CoA  (cytosol)
   Genes: WP_092502910.1 or WP_092503141.1

17. 3-hydroxyacyl-CoA dehydratase (3-hydroxyhexadecanoyl-CoA) (ECOAH7), EC 4.2.1.74
   (S)-3-Hydroxyhexadecanoyl-CoA <=> H2O + Trans-Hexadec-2-enoyl-CoA  (cytosol)
   Genes: WP_092501720.1 or WP_092503612.1 or WP_092504436.1 or WP_092504905.1 or WP_092505120.1

18. Acetyl-CoA C-acetyltransferase (ACACT1r), EC 2.3.1.9
   2 Acetyl-CoA <=> Acetoacetyl-CoA + Coenzyme A  (cytosol)
   Genes: WP_092493724.1 or WP_092502239.1 or WP_092502917.1

19. 3-hydroxyacyl-CoA dehydrogenase (acetoacetyl-CoA) (HACD1), EC 1.1.1.35
   Acetoacetyl-CoA + H+ + Nicotinamide adenine dinucleotide - reduced <=> (S)-3-Hydroxybutanoyl-CoA + Nicotinamide adenine dinucleotide  (cytosol)
   Genes: WP_092501718.1

20. 3-hydroxyacyl-CoA dehydrogenase (acetoacetyl-CoA) (HACD1i), EC 1.1.1.35
   (S)-3-Hydroxybutanoyl-CoA + Nicotinamide adenine dinucleotide => Acetoacetyl-CoA + H+ + Nicotinamide adenine dinucleotide - reduced  (cytosol)
   Genes: WP_092502822.1

21. 3-ketoacyl-CoA thiolase (KAT1), EC 2.3.1.9
   Acetoacetyl-CoA + Coenzyme A => 2 Acetyl-CoA  (cytosol)
   Genes: WP_092502917.1

22. Acetyl-CoA C-acyltransferase (butanoyl-CoA) (r) (ACACT2r), EC 2.3.1.9
   Acetyl-CoA + Butanoyl-CoA <=> 3-Oxohexanoyl-CoA + Coenzyme A  (cytosol)
   Genes: WP_092492084.1 or WP_092493724.1 or WP_092502917.1

23. 3-hydroxyacyl-CoA dehydrogenase (3-oxohexanoyl-CoA) (HACD2), EC 1.1.1.35
   3-Oxohexanoyl-CoA + H+ + Nicotinamide adenine dinucleotide - reduced <=> (S)-3-Hydroxyhexanoyl-CoA + Nicotinamide adenine dinucleotide  (cytosol)
   Genes: WP_092501718.1 or WP_092503236.1

24. 3-hydroxyacyl-CoA dehydrogenase (3-oxohexanoyl-CoA) (HACD2i), EC 1.1.1.35
   (S)-3-Hydroxyhexanoyl-CoA + Nicotinamide adenine dinucleotide => 3-Oxohexanoyl-CoA + H+ + Nicotinamide adenine dinucleotide - reduced  (cytosol)
   Genes: WP_092502822.1

25. Acetyl-CoA C-acyltransferase (hexanoyl-CoA) (r) (ACACT3r), EC 2.3.1.9
   Acetyl-CoA + Hexanoyl-CoA (n-C6:0CoA) <=> 3-Oxooctanoyl-CoA + Coenzyme A  (cytosol)
   Genes: WP_092492084.1 or WP_092493724.1 or WP_092502917.1

26. 3-hydroxyacyl-CoA dehydrogenase (3-oxooctanoyl-CoA) (HACD3), EC 1.1.1.35
   3-Oxooctanoyl-CoA + H+ + Nicotinamide adenine dinucleotide - reduced <=> (S)-3-Hydroxyoctanoyl-CoA + Nicotinamide adenine dinucleotide  (cytosol)
   Genes: WP_092501718.1 or WP_092503236.1

27. 3-hydroxyacyl-CoA dehydrogenase (3-oxooctanoyl-CoA) (HACD3i), EC 1.1.1.35
   (S)-3-Hydroxyoctanoyl-CoA + Nicotinamide adenine dinucleotide => 3-Oxooctanoyl-CoA + H+ + Nicotinamide adenine dinucleotide - reduced  (cytosol)
   Genes: WP_092502822.1

28. Acetyl-CoA C-acyltransferase (octanoyl-CoA) (r) (ACACT4r), EC 2.3.1.9
   Acetyl-CoA + Octanoyl-CoA (n-C8:0CoA) <=> 3-Oxodecanoyl-CoA + Coenzyme A  (cytosol)
   Genes: WP_092492084.1 or WP_092493724.1 or WP_092502917.1

29. 3-hydroxyacyl-CoA dehydrogenase (3-oxodecanoyl-CoA) (HACD4), EC 1.1.1.35
   3-Oxodecanoyl-CoA + H+ + Nicotinamide adenine dinucleotide - reduced <=> (S)-3-Hydroxydecanoyl-CoA + Nicotinamide adenine dinucleotide  (cytosol)
   Genes: WP_092501718.1 or WP_092503236.1

30. 3-hydroxyacyl-CoA dehydratase (3-hydroxydecanoyl-CoA) (ECOAH4), EC 4.2.1.74
   (S)-3-Hydroxydecanoyl-CoA <=> Trans-Dec-2-enoyl-CoA + H2O  (cytosol)
   Genes: WP_092501720.1 or WP_092503612.1 or WP_092504436.1 or WP_092504905.1 or WP_092505120.1

31. Acyl-CoA dehydrogenase (decanoyl-CoA) (ACOAD4f), EC 1.3.99.3
   Decanoyl-CoA (n-C10:0CoA) + Flavin adenine dinucleotide oxidized <=> Trans-Dec-2-enoyl-CoA + Flavin adenine dinucleotide reduced  (cytosol)
   Genes: WP_092502910.1 or WP_092503141.1

32. 3-hydroxyacyl-CoA dehydrogenase (3-oxodecanoyl-CoA) (HACD4i), EC 1.1.1.35
   (S)-3-Hydroxydecanoyl-CoA + Nicotinamide adenine dinucleotide => 3-Oxodecanoyl-CoA + H+ + Nicotinamide adenine dinucleotide - reduced  (cytosol)
   Genes: WP_092502822.1

33. Acetyl-CoA C-acyltransferase (dodecanoyl-CoA) (r) (ACACT6r), EC 2.3.1.9
   Acetyl-CoA + Dodecanoyl-CoA (n-C12:0CoA) <=> 3-Oxotetradecanoyl-CoA + Coenzyme A  (cytosol)
   Genes: WP_092493724.1 or WP_092502917.1

34. 3-hydroxyacyl-CoA dehydrogenase (3-oxotetradecanoyl-CoA) (HACD6), EC 1.1.1.35
   3-Oxotetradecanoyl-CoA + H+ + Nicotinamide adenine dinucleotide - reduced <=> (S)-3-Hydroxytetradecanoyl-CoA + Nicotinamide adenine dinucleotide  (cytosol)
   Genes: WP_092501718.1 or WP_092503236.1

35. 3-hydroxyacyl-CoA dehydrogenase (3-oxotetradecanoyl-CoA) (HACD6i), EC 1.1.1.35
   (S)-3-Hydroxytetradecanoyl-CoA + Nicotinamide adenine dinucleotide => 3-Oxotetradecanoyl-CoA + H+ + Nicotinamide adenine dinucleotide - reduced  (cytosol)
   Genes: WP_092502822.1

36. Acetyl-CoA C-acyltransferase (tetradecanoyl-CoA) (r) (ACACT7r), EC 2.3.1.9
   Acetyl-CoA + Tetradecanoyl-CoA (n-C14:0CoA) <=> 3-Oxohexadecanoyl-CoA + Coenzyme A  (cytosol)
   Genes: WP_092492084.1 or WP_092493724.1 or WP_092502917.1

37. 3-hydroxyacyl-CoA dehydrogenase (3-oxohexadecanoyl-CoA) (HACD7), EC 1.1.1.35
   3-Oxohexadecanoyl-CoA + H+ + Nicotinamide adenine dinucleotide - reduced <=> (S)-3-Hydroxyhexadecanoyl-CoA + Nicotinamide adenine dinucleotide  (cytosol)
   Genes: WP_092501718.1 or WP_092503236.1

38. 3-hydroxyacyl-CoA dehydrogenase (3-oxohexadecanoyl-CoA) (HACD7i), EC 1.1.1.35
   (S)-3-Hydroxyhexadecanoyl-CoA + Nicotinamide adenine dinucleotide => 3-Oxohexadecanoyl-CoA + H+ + Nicotinamide adenine dinucleotide - reduced  (cytosol)
   Genes: WP_092502822.1

39. Acetyl-CoA acyltransferase (hexadecanoyl-CoA), (r) (ACACT8r)
   3-Oxooctadecanoyl-CoA + Coenzyme A <=> Acetyl-CoA + Palmitoyl-CoA (n-C16:0CoA)  (cytosol)
   Genes: WP_092493724.1 or WP_092502917.1

40. Acetyl-CoA carboxylase (ACCOAC), EC 6.4.1.2
   Acetyl-CoA + ATP + Bicarbonate => ADP + H+ + Malonyl-CoA + Phosphate  (cytosol)
   Genes: (WP_092492834.1 and WP_092503867.1) or (WP_092492338.1 and WP_092492339.1 and WP_092503831.1 and WP_092503833.1 and WP_092504088.1)

41. Malonyl-CoA-ACP transacylase (MCOATA), EC 2.3.1.86
   Acyl carrier protein + Malonyl-CoA <=> Coenzyme A + Malonyl-[acyl-carrier protein]  (cytosol)

42. Beta-ketoacyl-ACP synthase (KAS14), EC 2.3.1.86
   Acetyl-ACP + H+ + Malonyl-[acyl-carrier protein] => Acyl carrier protein + Acetoacetyl-ACP + CO2  (cytosol)
   Genes: WP_092504546.1 or WP_092505745.1

43. Acetyl-CoA ACP transacylase (ACOATA), EC 2.3.1.86
   Acyl carrier protein + Acetyl-CoA <=> Acetyl-ACP + Coenzyme A  (cytosol)
   Genes: WP_092504546.1 or WP_092505745.1

44. Beta-ketoacyl-ACP synthase (2) (KAS15), EC 2.3.1.180
   Acetyl-CoA + H+ + Malonyl-[acyl-carrier protein] => Acetoacetyl-ACP + CO2 + Coenzyme A  (cytosol)
   Genes: WP_092504546.1 or WP_092505745.1

45. Malonyl-ACP decarboxylase (MACPD), EC 4.1.1.87
   H+ + Malonyl-[acyl-carrier protein] => Acetyl-ACP + CO2  (cytosol)
   Genes: WP_092504546.1 or WP_092505745.1

46. Acetyl-CoA C-acyltransferase (decanoyl-CoA) (r) (ACACT5r), EC 2.3.1.9
   3-Oxododecanoyl-CoA + Coenzyme A => Acetyl-CoA + Decanoyl-CoA (n-C10:0CoA)  (cytosol)
   Genes: WP_092493724.1 or WP_092502917.1

47. 3-hydroxyacyl-CoA dehydrogenase (3-oxododecanoyl-CoA) (HACD5), EC 1.1.1.35
   3-Oxododecanoyl-CoA + H+ + Nicotinamide adenine dinucleotide - reduced <=> (S)-3-Hydroxydodecanoyl-CoA + Nicotinamide adenine dinucleotide  (cytosol)
   Genes: WP_092501718.1 or WP_092503236.1

48. 3-hydroxyacyl-CoA dehydrogenase (3-oxododecanoyl-CoA) (HACD5i), EC 1.1.1.35
   (S)-3-Hydroxydodecanoyl-CoA + Nicotinamide adenine dinucleotide => 3-Oxododecanoyl-CoA + H+ + Nicotinamide adenine dinucleotide - reduced  (cytosol)
   Genes: WP_092502822.1

49. 3-hydroxyacyl-CoA dehydrogenase (3-oxooctadecanoyl-CoA), peroxisomal (HACD8), EC 1.1.1.35
   3-Oxooctadecanoyl-CoA + H+ + Nicotinamide adenine dinucleotide - reduced <=> (S)-3-Hydroxyoctadecanoyl-CoA + Nicotinamide adenine dinucleotide  (cytosol)
   Genes: WP_092501718.1

50. 3-hydroxyacyl-CoA dehydrogenase (3-oxooctadecanoyl-CoA) (HACD8i), EC 1.1.1.35
   (S)-3-Hydroxyoctadecanoyl-CoA + Nicotinamide adenine dinucleotide => 3-Oxooctadecanoyl-CoA + H+ + Nicotinamide adenine dinucleotide - reduced  (cytosol)
   Genes: WP_092502822.1